EMBL GEMs Desulfitobacterium dichloroeliminans LMG P 21439: Glyoxylate Metabolism
Organism: Desulfitobacterium dichloroeliminans LMG P 21439
4 reactions and 3 genes.
The model file names no subsystems; reactions are grouped by the subsystem or pathway that their identifiers have in BiGG, VMH, KEGG or MetaCyc, so a group may be only a fragment of its pathway.

1. Glyoxalate carboligase, EC 4.1.1.47
   2 Glyoxylate + H+ → 2-Hydroxy-3-oxopropanoate + CO2  (cytosol)
   Genes: WP_015261458.1

2. Glycerate kinase, EC 2.7.1.31
   ATP + (R)-Glycerate → 3-Phospho-D-glycerate + ADP + H+  (cytosol)
   Genes: WP_015262697.1

3. Glycolate dehydrogenase (NAD), EC 1.1.1.79
   Glyoxylate + H+ + NADH → Glycolate + NAD+  (cytosol)
   Genes: WP_015261329.1

4. Glycolate dehydrogenase (NADP), EC 1.1.1.79
   Glyoxylate + H+ + NADPH → Glycolate + NADP+  (cytosol)
   Genes: WP_015261329.1